Organism: Anoxybacteroides amylolyticum. Proteins placed by automatic annotation (unreviewed entries).

Member: tRNA (guanine(46)-N(7))-methyltransferase (EC 2.1.1.33). Genes: trmB (GFC30_3118, A0A160F6P8)
  guanosine(46) in tRNA + S-adenosyl-L-methionine = N(7)-methylguanosine(46) in tRNA + S-adenosyl-L-homocysteine [RHEA:42708]

Pathway: N(7)-methylguanine-tRNA biosynthesis (trna modification) in Anoxybacteroides amylolyticum.
